N(7)-methylguanine-tRNA biosynthesis in Botrytis galanthina

Class: tRNA modification. Proteins placed by automatic annotation (unreviewed entries).

Other members. Genes: BGAL_0188g00100 (A0A4S8QWC8)
